Protein homeostasis > ubiquitin-proteasome system > ubiquitin-fold protein deconjugation > RUB deconjugation > COP9 signalosome complex > component CSN4
Arabidopsis thaliana, MapMan bin assignment (MapMan store resource 532)

Identifier: 19.2.3.3.1.4
Parent bin: Protein homeostasis > ubiquitin-proteasome system > ubiquitin-fold protein deconjugation > RUB deconjugation > COP9 signalosome complex

Genes assigned to this bin (1):
- COP8 (Proteasome component (PCI) domain protein)
